A KEGG organism pathway
Organism: Candidatus Malacoplasma girerdii (Prokaryotes > Bacteria > Mycoplasmatota > Malacoplasma)
Derived from the reference map by orthology, which does not show that the pathway is active here.
Only part of this genome's gene assignments is listed here.

[Interactions and regulation (reference wiring, genes placed by orthology)]
MGM1_2260 [ptsI] activates ptsH by phosphorylation.
ptsH activates the complex of MGM1_0530 [crr] + MGM1_1120 [ptsG], MGM1_0540 [nagE], MGM1_0530 [crr] and ptsG by phosphorylation.
The complex of MGM1_0530 [crr] + MGM1_1120 [ptsG] is linked to D-Glucose 6-phosphate (relation type not given).
ptsG is linked to D-Glucose 6-phosphate (relation type not given).
MGM1_0540 [nagE] is linked to N-Acetyl-D-glucosamine 6-phosphate (relation type not given).
MGM1_0530 [crr] is linked to Maltose 6'-phosphate/D-Glucose 6-phosphate (relation type not given).
MGM1_0530 [crr] is linked to Arbutin 6-phosphate/Salicin 6-phosphate/6-Phospho-beta-D-glucosyl-(1,4)-D-glucose (relation type not given).
MGM1_0530 [crr] is linked to N-Acetylmuramic acid 6-phosphate (relation type not given).
MGM1_0530 [crr] is linked to alpha,alpha'-Trehalose 6-phosphate (relation type not given).
D-Glucose is linked to the complex of MGM1_0530 [crr] + MGM1_1120 [ptsG] (relation type not given).
N-Acetyl-D-glucosamine is linked to MGM1_0540 [nagE] (relation type not given).
Maltose/D-Glucose is linked to MGM1_0530 [crr] (relation type not given).
D-Glucose/D-Glucoside is linked to ptsG (relation type not given).
Arbutin/Salicin/Cellobiose is linked to MGM1_0530 [crr] (relation type not given).
alpha,alpha-Trehalose is linked to MGM1_0530 [crr] (relation type not given).
N-Acetylmuramate is linked to MGM1_0530 [crr] (relation type not given).

[Genes]
MGM1_0530: sugar PTS system EIIA component [K02777; EC 2.7.1.-]
MGM1_1120: glucose PTS system EIICB or EIICBA component [K02779; EC 2.7.1.199]
ptsH (MGM1_1420): phosphocarrier protein HPr [K02784]
MGM1_0540: N-acetylglucosamine PTS system EIICBA or EIICB component [K02804; EC 2.7.1.193]
MGM1_2260: phosphoenolpyruvate-protein phosphotransferase (PTS system enzyme I) [K08483; EC 2.7.3.9]
ptsG (MGM1_2520): glucose PTS system EIICBA or EIICB component [K20118; EC 2.7.1.199]

Name of this pathway: Phosphotransferase system (PTS) - Candidatus Malacoplasma girerdii
KEGG pathway mgj02060
Class: Environmental Information Processing > Membrane transport
